Organism: Pseudorhodoferax soli. Proteins placed by automatic annotation (unreviewed entries).

Member: 3-hydroxyacyl-CoA dehydrogenase (EC 1.1.1.35). Genes: DES41_109261 (A0A368XKG9), DES41_103334 (A0A368Y0B0), DES41_102284 (A0A368Y557), DES41_1011292 (A0A368Y8V5), DES41_1011084 (A0A368YAM8)
  a (3S)-3-hydroxyacyl-CoA + NAD(+) = a 3-oxoacyl-CoA + NADH + H(+) [RHEA:22432]
Other members. Genes: DES41_1011091 (A0A368Y8R2)

Pathway: fatty acid beta-oxidation (lipid metabolism) in Pseudorhodoferax soli.
